Organism: Physcomitrium patens
Source: MapMan bin assignment (MapMan store resource 542)

Genes assigned to this bin (6):
pp3c6_10130v3.1, pp3c16_11260v3.1, pp3c25_2760v3.1, pp3c22_9700v3.1, pp3c5_22190v3.1, pp3c24_12160v3.1

MapMan bin: Carbohydrate metabolism > starch metabolism > degradation > hydrolysis and phosphorolysis > amylase activities > beta amylase
Identifier: 3.2.3.3.1.2
Parent bin: Carbohydrate metabolism > starch metabolism > degradation > hydrolysis and phosphorolysis > amylase activities
